Pathway: Peroxisome - Oxalobacter vibrioformis
KEGG pathway ovb04146
Organism: Oxalobacter vibrioformis (Prokaryotes > Bacteria > Betaproteobacteria > Oxalobacter)
Projected from a reference pathway through KEGG orthologs, so not all of it need apply to this organism.
Only part of this genome's gene assignments is listed here.
Class: Cellular Processes > Transport and catabolism

[Genes]
icd (NB640_07080): NADP-dependent isocitrate dehydrogenase [K00031; EC 1.1.1.42]
NB640_05100: alanine--glyoxylate aminotransferase family protein [K00830; EC 2.6.1.44, 2.6.1.45, 2.6.1.51]
NB640_03735: superoxide dismutase [Fe] [K04564; EC 1.15.1.1]
